# Thiamine metabolism - Sphingomonas lindongxini LY29
KEGG pathway slid00730
Organism: Sphingomonas lindongxini LY29 (Prokaryotes > Bacteria > Alphaproteobacteria > Sphingomonadales)
Derived from the reference map by orthology, which does not show that the pathway is active here.
Only part of this genome's gene assignments is listed here.
Class: Metabolism > Metabolism of cofactors and vitamins

Reactions
  Thiamin monophosphate => Thiamin diphosphate. ATP + Thiamin monophosphate <=> ADP + Thiamin diphosphate (R00617, EC 2.7.4.16). Catalysed by thiamine-monophosphate kinase: thiL (SH584_06565).
